A KEGG organism pathway
Organism: Vibrio nigripulchritudo (Prokaryotes > Bacteria > other Gammaproteobacteria > Vibrio)
Derived from the reference map by orthology, which does not show that the pathway is active here.

Reactions:
Palmitoyl-CoA => Hexadecanoic acid. Palmitoyl-CoA + H2O <=> CoA + Hexadecanoic acid (R01274, EC 3.1.2.2, 3.1.2.20, 3.1.2.-). Catalysed by acyl-CoA thioesterase I: VIBNI_B1182; acyl-CoA thioesterase II: tesB (VIBNI_A0938); acyl-CoA thioesterase: yciA (VIBNI_A1396).
Stearoyl-CoA => Oleoyl-CoA. Stearoyl-CoA + 2 Ferrocytochrome b5 + Oxygen + 2 H+ <=> Oleoyl-CoA + 2 Ferricytochrome b5 + 2 H2O (R02222, EC 1.14.19.1). Catalysed by stearoyl-CoA desaturase (Delta-9 desaturase): VIBNI_B1512.
Palmitoyl-CoA => Palmitoleoyl-CoA. Palmitoyl-CoA + 2 Ferrocytochrome b5 + Oxygen + 2 H+ <=> Palmitoleoyl-CoA + 2 Ferricytochrome b5 + 2 H2O (R12173, EC 1.14.19.1). Catalysed by stearoyl-CoA desaturase (Delta-9 desaturase): VIBNI_B1512.

This pathway is Biosynthesis of unsaturated fatty acids - Vibrio nigripulchritudo.
KEGG pathway vni01040
Class: Metabolism > Lipid metabolism
